Lipoprotein biosynthesis (diacylglyceryl transfer) in Campylobacter gracilis RM3268

Class: Protein modification. Proteins placed by automatic annotation (unreviewed entries).

Member: phosphatidylglycerol--prolipoprotein diacylglyceryl transferase (EC 2.5.1.145). Genes: lgt (CAMGR0001_1423, C8PJM3)
  L-cysteinyl-[prolipoprotein] + a 1,2-diacyl-sn-glycero-3-phospho-(1'-sn-glycerol) = an S-1,2-diacyl-sn-glyceryl-L-cysteinyl-[prolipoprotein] + sn-glycerol 1-phosphate + H(+) [RHEA:56712]
